# Protein homeostasis > proteolysis > metallopeptidase activities > aminopeptidase activities > M24-class methionyl aminopeptidase (MAP2)

Organism: Sorghum bicolor
Source: MapMan bin assignment (PLAZA 5.0)

Genes assigned to this bin (1):
- LOC8060565 (methionine aminopeptidase 2B)

Identifier: 19.4.5.6.2
Parent bin: Protein homeostasis > proteolysis > metallopeptidase activities > aminopeptidase activities
